One subsystem of 2213046.3 (emmamglass/ProbioticsAndWomensHealth), a genome-scale metabolic model of Robertkochia solimangrovi: 4 reactions and 3 genes.
The model file names no subsystems; reactions are grouped by the subsystem or pathway that their identifiers have in BiGG, VMH, KEGG or MetaCyc, so a group may be only a fragment of its pathway.
Gene identifiers with a prefix, such as hch:HCH_01597, appear to be sequence matches in KEGG and can belong to other species.

reaction | equation | compartment | EC | gene rule | PMID
5alpha-cholest-7-en-3beta-ol, NAD(P)H:oxygen 5-oxidoreductase | Episterol + NADP ⇌ 5-Dehydroepisterol + NADPH + H+ | cytosol | 1.14.21.6 | hch:HCH_01597 or hhy:Halhy_6584 or gog:C1280_08430 | -
R07491 | Episterol ⇌ 2 H+ + 5-Dehydroepisterol | cytosol | 1.14.21.6, 1.3.3.- | hch:HCH_01597 or hhy:Halhy_6584 or gog:C1280_08430 | -
rxn07317 | delta7-Avenasterol ⇌ 5-Dehydroavenasterol + 2 H+ | cytosol | 1.14.21.6 | hch:HCH_01597 or hhy:Halhy_6584 or gog:C1280_08430 | -
Delta7-Sterol-C5(6)-Desaturase | Lathosterol + NADPH + O2 + H+ → Provitamin D3 + 2 H2O + NADP | cytosol | 1.14.21.6 | hch:HCH_01597 or hhy:Halhy_6584 or gog:C1280_08430 | -

Subsystem: Steroid biosynthesis